Tetrahydrofolylpolyglutamate biosynthesis in Lachnellula willkommii

Class: Cofactor biosynthesis. Proteins placed by automatic annotation (unreviewed entries).

Member: tetrahydrofolate synthase (EC 6.3.2.17). Genes: MET7 (LAWI1_G004687, A0A559MA89), met-6 (LAWI1_G004111, A0A559MB77)
  (6S)-5,6,7,8-tetrahydrofolyl-(gamma-L-Glu)(n) + L-glutamate + ATP = (6S)-5,6,7,8-tetrahydrofolyl-(gamma-L-Glu)(n+1) + ADP + phosphate + H(+) [RHEA:10580]
Other members. Genes: fol3 (LAWI1_G001913, A0A559MJJ6)
